One subsystem of Sinorhizobium fredii CCBAU45436 (sshameer/Sorghum), a genome-scale metabolic model of Ensifer fredii: 3 reactions and 3 genes.

reaction | equation | compartment | EC | gene rule | PMID
PHB synthase | (R)-3-Hydroxybutanoyl-CoA → Coenzyme A + poly-b-hydroxybutyrate | cytosol | 2.3.1.- | COBRAProtein59 | -
PHB depolymerase | H2O + 2 poly-b-hydroxybutyrate → H+ + (R)-3-((R)-3-Hydroxybutanoyloxy)butanoate | cytosol | 3.1.1.75 | COBRAProtein325 | -
(R)-3-Hydroxybutanoate:NAD+ oxidoreductase | Nicotinamide adenine dinucleotide + (R)-3-Hydroxybutanoate ⇌ H+ + Nicotinamide adenine dinucleotide - reduced + Acetoacetate | cytosol | 1.1.1.30 | COBRAProtein184 | -

Subsystem: PHB synthesis